L-arginine biosynthesis in Colwellia psychrerythraea 34H

Class: Amino-acid biosynthesis. Proteins placed by automatic annotation (unreviewed entries).

Sub-pathway: N(2)-acetyl-L-ornithine from L-glutamate
Step 1 of 4: amino-acid N-acetyltransferase (EC 2.3.1.1). Genes: argA (CPS_0465, Q489P1)
  L-glutamate + acetyl-CoA = N-acetyl-L-glutamate + CoA + H(+) [RHEA:24292]
Step 3 of 4: N-acetyl-gamma-glutamyl-phosphate reductase (EC 1.2.1.38). Genes: argC (CPS_0460, Q489P6)
  N-acetyl-L-glutamate 5-semialdehyde + phosphate + NADP(+) = N-acetyl-L-glutamyl 5-phosphate + NADPH + H(+) [RHEA:21588]
Step 4 of 4: acetylornithine transaminase (EC 2.6.1.11). Genes: argD (CPS_0636, Q488X8)
  N(2)-acetyl-L-ornithine + 2-oxoglutarate = N-acetyl-L-glutamate 5-semialdehyde + L-glutamate [RHEA:18049]

Sub-pathway: carbamoyl phosphate from bicarbonate
Step 1 of 1: carbamoyl-phosphate synthase (glutamine-hydrolyzing) (EC 6.3.5.5). Genes: carA (CPS_3459, Q47YI7)
  hydrogencarbonate + L-glutamine + 2 ATP + H2O = carbamoyl phosphate + L-glutamate + 2 ADP + phosphate + 2 H(+) [RHEA:18633]
  L-glutamine + H2O = L-glutamate + NH4(+) [RHEA:15889]
Step 1 of 1: carbamoyl-phosphate synthase (glutamine-hydrolyzing) (EC 6.3.5.5); carbamoyl-phosphate synthase (ammonia) (EC 6.3.4.16). Genes: carB (CPS_3458, Q47YI8)
  hydrogencarbonate + L-glutamine + 2 ATP + H2O = carbamoyl phosphate + L-glutamate + 2 ADP + phosphate + 2 H(+) [RHEA:18633]
  hydrogencarbonate + NH4(+) + 2 ATP = carbamoyl phosphate + 2 ADP + phosphate + 2 H(+) [RHEA:18029]

Sub-pathway: L-arginine from L-ornithine and carbamoyl phosphate
Step 3 of 3: argininosuccinate lyase (EC 4.3.2.1); amino-acid N-acetyltransferase (EC 2.3.1.1). Genes: argHA (CPS_0464, Q489P2)
  2-(N(omega)-L-arginino)succinate = fumarate + L-arginine [RHEA:24020]
  L-glutamate + acetyl-CoA = N-acetyl-L-glutamate + CoA + H(+) [RHEA:24292]

Not placed at a step:
Other members. Genes: argR (CPS_0697, Q488R7)
